Photobacterium_phosphoreum_A12_bc58_testmultiplegenomes (TheMEMOLab/SalmonMicrobialGenomeAtlas_SMGA): Arginine and proline metabolism
Organism: Photobacterium phosphoreum
24 reactions and 37 genes.
The model file names no subsystems; reactions are grouped by the subsystem or pathway that their identifiers have in BiGG, VMH, KEGG or MetaCyc, so a group may be only a fragment of its pathway.

- H2O + 3 H+ + Allophanate -> 2 CO2 + 2 Ammonium in the cytosol. urea 1 carboxylate amidohydrolase (EC 3.5.1.54), encoded by Photobacterium_phosphoreum_A12_bc58__testmultiplegenomes.RAST.CDS.2806 and Photobacterium_phosphoreum_A12_bc58__testmultiplegenomes.RAST.CDS.2807.
- H2O + L-Arginine -> Ammonium + L-Citrulline in the cytosol. L Arginine iminohydrolase (EC 3.5.3.6), encoded by Photobacterium_phosphoreum_A12_bc58__testmultiplegenomes.RAST.CDS.1045.
- H2O + Naccitr_L <-> Acetate + L-Citrulline in the cytosol. N acetyl L citrulline amidohydrolase (EC 3.5.1.16), encoded by Photobacterium_phosphoreum_A12_bc58__testmultiplegenomes.RAST.CDS.3005.
- H2O + N2-Acetyl-L-ornithine <-> Acetate + Ornithine in the cytosol. N2 Acetyl L ornithine amidohydrolase (EC 3.5.1.14, 3.5.1.16), encoded by Photobacterium_phosphoreum_A12_bc58__testmultiplegenomes.RAST.CDS.3005.
- Carbamoyl phosphate + Ornithine -> H+ + Phosphate + L-Citrulline in the cytosol. Carbamoyl phosphate L ornithine carbamoyltransferase (EC 2.1.3.3), encoded by Photobacterium_phosphoreum_A12_bc58__testmultiplegenomes.RAST.CDS.1043.
- H+ + L-Arginine -> CO2 + Agmatine in the cytosol. L arginine carboxy lyase agmatine forming (EC 4.1.1.19), encoded by Photobacterium_phosphoreum_A12_bc58__testmultiplegenomes.RAST.CDS.3925 or (Photobacterium_phosphoreum_A12_bc58__testmultiplegenomes.RAST.CDS.532 or Photobacterium_phosphoreum_A12_bc58__testmultiplegenomes.RAST.CDS.535 or Photobacterium_phosphoreum_A12_bc58__testmultiplegenomes.RAST.CDS.540 or Photobacterium_phosphoreum_A12_bc58__testmultiplegenomes.RAST.CDS.541 or Photobacterium_phosphoreum_A12_bc58__testmultiplegenomes.RAST.CDS.1815) or Photobacterium_phosphoreum_A12_bc58__testmultiplegenomes.RAST.CDS.3943.
- H2O + Agmatine -> Urea + Putrescine in the cytosol. Agmatine amidinohydrolase (EC 3.5.3.11), encoded by Photobacterium_phosphoreum_A12_bc58__testmultiplegenomes.RAST.CDS.3926.
- Succinyl-CoA + L-Arginine -> H+ + CoA + N2-Succinyl-L-arginine in the cytosol. succinyl CoA L arginine N2 succinyltransferase (EC 2.3.1.109), encoded by Photobacterium_phosphoreum_A12_bc58__testmultiplegenomes.RAST.CDS.359.
- 2 H2O + 2 H+ + N2-Succinyl-L-arginine -> CO2 + 2 Ammonium + N2-Succinyl-L-ornithine in the cytosol. N2 succinyl L arginine iminohydrolase decarboxylating (EC 2.6.1.69, 3.5.3.23), encoded by Photobacterium_phosphoreum_A12_bc58__testmultiplegenomes.RAST.CDS.4378 or Photobacterium_phosphoreum_A12_bc58__testmultiplegenomes.RAST.CDS.4379.
- 2-Oxoglutarate + N2-Succinyl-L-ornithine <-> L-Glutamate + N2-Succinyl-L-glutamate 5-semialdehyde in the cytosol. N2 succinyl L ornithine 2 oxoglutarate 5 aminotransferase (EC 2.6.1.13, 2.6.1.81), encoded by Photobacterium_phosphoreum_A12_bc58__testmultiplegenomes.RAST.CDS.361 or Photobacterium_phosphoreum_A12_bc58__testmultiplegenomes.RAST.CDS.360.
- ATP + L-Glutamate -> ADP + L-Glutamate 5-phosphate in the cytosol. ATP L glutamate 5 phosphotransferase (EC 2.7.2.11), encoded by Photobacterium_phosphoreum_A12_bc58__testmultiplegenomes.RAST.CDS.1412 or Photobacterium_phosphoreum_A12_bc58__testmultiplegenomes.RAST.CDS.1411.
- H+ + NADPH + L-Glutamate 5-phosphate -> Phosphate + NADP+ + L-Glutamate 5-semialdehyde in the cytosol. L glutamate 5 semialdehyde NADP plus 5 oxidoreductase phosphorylating (EC 1.2.1.41), encoded by Photobacterium_phosphoreum_A12_bc58__testmultiplegenomes.RAST.CDS.1413.
- H2O + NAD+ + L-Glutamate 5-semialdehyde -> 2 H+ + NADH + L-Glutamate in the cytosol. L Glutamate 5 semialdehyde NAD plus oxidoreductase (EC 1.2.1.88, 1.5.1.12), encoded by Photobacterium_phosphoreum_A12_bc58__testmultiplegenomes.RAST.CDS.4059 or Photobacterium_phosphoreum_A12_bc58__testmultiplegenomes.RAST.CDS.4057 or Photobacterium_phosphoreum_A12_bc58__testmultiplegenomes.RAST.CDS.4058.
- L-Glutamate + Acetyl-CoA -> H+ + CoA + N-Acetyl-L-glutamate in the cytosol. acetyl CoA L glutamate N acetyltransferase (EC 2.3.1.1), encoded by (Photobacterium_phosphoreum_A12_bc58__testmultiplegenomes.RAST.CDS.3403 or Photobacterium_phosphoreum_A12_bc58__testmultiplegenomes.RAST.CDS.2136 or Photobacterium_phosphoreum_A12_bc58__testmultiplegenomes.RAST.CDS.382 or Photobacterium_phosphoreum_A12_bc58__testmultiplegenomes.RAST.CDS.2363) or (Photobacterium_phosphoreum_A12_bc58__testmultiplegenomes.RAST.CDS.4359 or Photobacterium_phosphoreum_A12_bc58__testmultiplegenomes.RAST.CDS.2365).
- ATP + N-Acetyl-L-glutamate <-> ADP + N-Acetyl-L-glutamyl 5-phosphate in the cytosol. ATP N acetyl L glutamate 5 phosphotransferase (EC 2.7.2.8), encoded by Photobacterium_phosphoreum_A12_bc58__testmultiplegenomes.RAST.CDS.384.
- H+ + NADPH + N-Acetyl-L-glutamyl 5-phosphate -> Phosphate + NADP+ + N-Acetyl-L-glutamate 5-semialdehyde in the cytosol. N acetyl L glutamate 5 semialdehyde NADP plus 5 oxidoreductase phosphrylating (EC 1.2.1.38), encoded by Photobacterium_phosphoreum_A12_bc58__testmultiplegenomes.RAST.CDS.385 or Photobacterium_phosphoreum_A12_bc58__testmultiplegenomes.RAST.CDS.386.
- H2O + N2-Succinyl-L-glutamate <-> L-Glutamate + Succinate in the cytosol. N succinyl L glutamate amidohydrolase (EC 3.5.1.96), encoded by Photobacterium_phosphoreum_A12_bc58__testmultiplegenomes.RAST.CDS.2035.
- L-Glutamate 5-semialdehyde -> H2O + H+ + 1-Pyrroline-5-carboxylate in the cytosol. R03314, encoded by unknown gene.
- NAD+ + L-Proline <-> 2 H+ + NADH + 1-Pyrroline-5-carboxylate in the cytosol. L Proline NAD plus 5 oxidoreductase (EC 1.5.1.2), encoded by Photobacterium_phosphoreum_A12_bc58__testmultiplegenomes.RAST.CDS.125.
- NADP+ + L-Proline <-> 2 H+ + NADPH + 1-Pyrroline-5-carboxylate in the cytosol. L Proline NADP plus 5 oxidoreductase (EC 1.5.1.2), encoded by Photobacterium_phosphoreum_A12_bc58__testmultiplegenomes.RAST.CDS.125.
- FAD + L-Proline <-> FADH2 + 1-Pyrroline-5-carboxylate in the cytosol. Proline dehydrogenase (EC 1.5.99.8), encoded by Photobacterium_phosphoreum_A12_bc58__testmultiplegenomes.RAST.CDS.4059 or Photobacterium_phosphoreum_A12_bc58__testmultiplegenomes.RAST.CDS.4058 or Photobacterium_phosphoreum_A12_bc58__testmultiplegenomes.RAST.CDS.4057.
- H2O + NAD+ + N2-Succinyl-L-glutamate 5-semialdehyde -> 2 H+ + NADH + N2-Succinyl-L-glutamate in the cytosol. N succinyl L glutamate 5 semialdehyde NAD plus oxidoreductase (EC 1.2.1.-, 1.2.1.71), encoded by Photobacterium_phosphoreum_A12_bc58__testmultiplegenomes.RAST.CDS.358.
- H2O + NADP+ + 4-Aminobutanal -> 2 H+ + NADPH + 4-Aminobutanoate in the cytosol. 4 Aminobutyraldehyde NAD plus oxidoreductase (EC 1.2.1.3), encoded by Photobacterium_phosphoreum_A12_bc58__testmultiplegenomes.RAST.CDS.4673.
- H2O + NAD+ + 4-Aminobutanal -> 2 H+ + NADH + 4-Aminobutanoate in the cytosol. 4 aminobutanal NAD plus 1 oxidoreductase (EC 1.2.1.-, 1.2.1.19, 1.2.1.3), encoded by Photobacterium_phosphoreum_A12_bc58__testmultiplegenomes.RAST.CDS.4673.

Genes: Photobacterium_phosphoreum_A12_bc58__testmultiplegenomes.RAST.CDS.2806, Photobacterium_phosphoreum_A12_bc58__testmultiplegenomes.RAST.CDS.2807, Photobacterium_phosphoreum_A12_bc58__testmultiplegenomes.RAST.CDS.1412, Photobacterium_phosphoreum_A12_bc58__testmultiplegenomes.RAST.CDS.1411, Photobacterium_phosphoreum_A12_bc58__testmultiplegenomes.RAST.CDS.4059, Photobacterium_phosphoreum_A12_bc58__testmultiplegenomes.RAST.CDS.4057, Photobacterium_phosphoreum_A12_bc58__testmultiplegenomes.RAST.CDS.4058, Photobacterium_phosphoreum_A12_bc58__testmultiplegenomes.RAST.CDS.3403, Photobacterium_phosphoreum_A12_bc58__testmultiplegenomes.RAST.CDS.2136, Photobacterium_phosphoreum_A12_bc58__testmultiplegenomes.RAST.CDS.382, Photobacterium_phosphoreum_A12_bc58__testmultiplegenomes.RAST.CDS.2363, Photobacterium_phosphoreum_A12_bc58__testmultiplegenomes.RAST.CDS.4359, Photobacterium_phosphoreum_A12_bc58__testmultiplegenomes.RAST.CDS.2365, Photobacterium_phosphoreum_A12_bc58__testmultiplegenomes.RAST.CDS.2035, Photobacterium_phosphoreum_A12_bc58__testmultiplegenomes.RAST.CDS.1045, Photobacterium_phosphoreum_A12_bc58__testmultiplegenomes.RAST.CDS.3925, Photobacterium_phosphoreum_A12_bc58__testmultiplegenomes.RAST.CDS.532, Photobacterium_phosphoreum_A12_bc58__testmultiplegenomes.RAST.CDS.535, Photobacterium_phosphoreum_A12_bc58__testmultiplegenomes.RAST.CDS.540, Photobacterium_phosphoreum_A12_bc58__testmultiplegenomes.RAST.CDS.541, Photobacterium_phosphoreum_A12_bc58__testmultiplegenomes.RAST.CDS.1815, Photobacterium_phosphoreum_A12_bc58__testmultiplegenomes.RAST.CDS.3943, Photobacterium_phosphoreum_A12_bc58__testmultiplegenomes.RAST.CDS.3005, Photobacterium_phosphoreum_A12_bc58__testmultiplegenomes.RAST.CDS.359, Photobacterium_phosphoreum_A12_bc58__testmultiplegenomes.RAST.CDS.3926, Photobacterium_phosphoreum_A12_bc58__testmultiplegenomes.RAST.CDS.125, Photobacterium_phosphoreum_A12_bc58__testmultiplegenomes.RAST.CDS.1043, Photobacterium_phosphoreum_A12_bc58__testmultiplegenomes.RAST.CDS.4673, Photobacterium_phosphoreum_A12_bc58__testmultiplegenomes.RAST.CDS.384, Photobacterium_phosphoreum_A12_bc58__testmultiplegenomes.RAST.CDS.1413, Photobacterium_phosphoreum_A12_bc58__testmultiplegenomes.RAST.CDS.385, Photobacterium_phosphoreum_A12_bc58__testmultiplegenomes.RAST.CDS.386, Photobacterium_phosphoreum_A12_bc58__testmultiplegenomes.RAST.CDS.4378, Photobacterium_phosphoreum_A12_bc58__testmultiplegenomes.RAST.CDS.4379, Photobacterium_phosphoreum_A12_bc58__testmultiplegenomes.RAST.CDS.361, Photobacterium_phosphoreum_A12_bc58__testmultiplegenomes.RAST.CDS.360, Photobacterium_phosphoreum_A12_bc58__testmultiplegenomes.RAST.CDS.358